Organism: Callithrix jacchus

Receptors in cell-cell communication lists:
- KLRK1: listed by ConnectomeDB2025; inferred from the human pair; PMID 10426993, 19329438

Ligand: ENSCJAG00000003232